Organism: Chlamydia serpentis. Proteins placed by automatic annotation (unreviewed entries).

Sub-pathway: CoA from (R)-pantothenate
Step 5 of 5: dephospho-CoA kinase (EC 2.7.1.24). Genes: coaE (C10C_0573, A0A2R8FBL0)
  3'-dephospho-CoA + ATP = ADP + CoA + H(+) [RHEA:18245]

Pathway: coenzyme A biosynthesis (cofactor biosynthesis) in Chlamydia serpentis.
